AGORA2 Brevibacillus agri BAB 2500: Butanoate metabolism
Organism: Brevibacillus agri BAB 2500
10 reactions and 22 genes.

- Acetoacetyl-CoA + Acetate <-> Acetoacetate + Acetyl-CoA in the cytosol. Acetyl-CoA:acetoacetyl-CoA transferase, reversible (EC 2.8.3.8), encoded by (g.25856.CDS.135) and (g.25856.CDS.3783 or g.25856.CDS.739). MetaNetX MNXR340.
- (R)-3-hydroxybutyrate + Nicotinamide adenine dinucleotide <-> Acetoacetate + proton + Nicotinamide adenine dinucleotide - reduced in the cytosol. (R)-3-Hydroxybutanoate:NAD+ oxidoreductase (EC 1.1.1.30), encoded by g.25856.CDS.3176. MetaNetX MNXR943.
- (R)-Acetoin + Coenzyme A + Nicotinamide adenine dinucleotide <-> Acetaldehyde + Acetyl-CoA + proton + Nicotinamide adenine dinucleotide - reduced in the cytosol. acetoin dehydrogenase complex (EC 2.3.1.190), encoded by (g.25856.CDS.902) and (g.25856.CDS.897) and (g.25856.CDS.606) and (g.25856.CDS.456). MetaNetX MNXR9077.
- Acetate + Butanoyl-CoA <-> Acetyl-CoA + Butyrate in the cytosol. Acetyl-CoA:butyrate-CoA transferase, reversible (EC 2.8.3.8), encoded by (g.25856.CDS.3783 or g.25856.CDS.739) and (g.25856.CDS.135). MetaNetX MNXR980.
- crotonoyl-CoA(4-) + proton + Nicotinamide adenine dinucleotide - reduced <-> Butanoyl-CoA + Nicotinamide adenine dinucleotide in the cytosol. acyl-CoA dehydrogenase (butanoyl-CoA) (EC 1.3.8.1), encoded by g.25856.CDS.982 or g.25856.CDS.256 or g.25856.CDS.626 or g.25856.CDS.826 or g.25856.CDS.3136. MetaNetX MNXR410.
- R R 2 3 Butanediol + Nicotinamide adenine dinucleotide <-> (R)-Acetoin + proton + Nicotinamide adenine dinucleotide - reduced in the cytosol. R R butanediol dehydrogenase (EC 1.1.1.4), encoded by g.25856.CDS.165. MetaNetX MNXR79587.
- Hydroxymethylglutaryl-CoA -> Acetoacetate + Acetyl-CoA in the cytosol. Hydroxymethylglutaryl-CoA lyase (EC 4.1.3.4), encoded by g.25856.CDS.3572. MetaNetX MNXR2984.
- D-Malate + Nicotinamide adenine dinucleotide -> Carbon dioxide + Nicotinamide adenine dinucleotide - reduced + Pyruvate in the cytosol. malate decarboxylating oxidoreductase (decarboxylating) (EC 1.1.1.83), encoded by (g.25856.CDS.4889 or g.25856.CDS.4308 or g.25856.CDS.351 or g.25856.CDS.4277) and (g.25856.CDS.351 or g.25856.CDS.4277 or g.25856.CDS.4889 or g.25856.CDS.4308). MetaNetX MNXR3382.
- Acetoacetyl-CoA + proton + Nicotinamide adenine dinucleotide phosphate - reduced -> (S)-3-hydroxybutanoyl-CoA(4-) + Nicotinamide adenine dinucleotide phosphate in the cytosol. acetoacetyl-CoA reductase reversible, encoded by ((g.25856.CDS.2282 or g.25856.CDS.2412 or g.25856.CDS.342)) or ((g.25856.CDS.2282 or g.25856.CDS.2412 or g.25856.CDS.342)).
- (S,S)-2,3-Butanediol + Nicotinamide adenine dinucleotide <-> (S)-Acetoin + proton + Nicotinamide adenine dinucleotide - reduced in the cytosol. (S,S)-Butane-2,3-diol:NAD+ oxidoreductase (EC 1.1.1.76), encoded by g.25856.CDS.165. MetaNetX MNXR7182.